Organism: Aureococcus anophagefferens. Proteins placed by automatic annotation (unreviewed entries).

Sub-pathway: pyridoxal 5'-phosphate from pyridoxine 5'-phosphate
Step 1 of 1: pyridoxal 5'-phosphate synthase (EC 1.4.3.5). Genes: PNPO1 (AURANDRAFT_59003, F0Y949)
  pyridoxine 5'-phosphate + O2 = pyridoxal 5'-phosphate + H2O2 [RHEA:15149]
  pyridoxamine 5'-phosphate + O2 + H2O = pyridoxal 5'-phosphate + H2O2 + NH4(+) [RHEA:15817]

Pathway: pyridoxal 5'-phosphate salvage (cofactor metabolism) in Aureococcus anophagefferens.
